N-acetylneuraminate degradation in Lanius ludovicianus

Class: Amino-sugar metabolism. Proteins placed by automatic annotation (unreviewed entries).

Sub-pathway: D-fructose 6-phosphate from N-acetylneuraminate
Step 4 of 5: N-acetylglucosamine-6-phosphate deacetylase (EC 3.5.1.25). Genes: Amdhd2 (LANLUD_R06947, A0A7K5S901)
  N-acetyl-D-glucosamine 6-phosphate + H2O = D-glucosamine 6-phosphate + acetate [RHEA:22936]
